GMP biosynthesis in Rhodopseudomonas faecalis

Class: Purine metabolism. Proteins placed by automatic annotation (unreviewed entries).

Sub-pathway: GMP from XMP (L-Gln route)
Step 1 of 1: GMP synthase (glutamine-hydrolyzing) (EC 6.3.5.2). Genes: guaA (BJ122_11393, A0A318TRQ1)
  XMP + L-glutamine + ATP + H2O = GMP + L-glutamate + AMP + diphosphate + 2 H(+) [RHEA:11680]
